Organism: Thermus filiformis. Proteins placed by automatic annotation (unreviewed entries).

Member: phosphatidylglycerol--prolipoprotein diacylglyceryl transferase (EC 2.5.1.145). Genes: lgt (THFILI_04865, A0A0A2WSD2)
  L-cysteinyl-[prolipoprotein] + a 1,2-diacyl-sn-glycero-3-phospho-(1'-sn-glycerol) = an S-1,2-diacyl-sn-glyceryl-L-cysteinyl-[prolipoprotein] + sn-glycerol 1-phosphate + H(+) [RHEA:56712]

Pathway: lipoprotein biosynthesis (diacylglyceryl transfer) (protein modification) in Thermus filiformis.
